Acetyl-CoA biosynthesis in Shewanella woodyi ATCC 51908

Class: Metabolic intermediate biosynthesis. Proteins placed by automatic annotation (unreviewed entries).

Sub-pathway: acetyl-CoA from acetate
Step 2 of 2: phosphate acetyltransferase (EC 2.3.1.8). Genes: Swoo_2887 (B1KJX5)
  acetyl-CoA + phosphate = acetyl phosphate + CoA [RHEA:19521]
